S-adenosyl-L-methionine biosynthesis in Corynebacterium gallinarum

Class: Amino-acid biosynthesis. Proteins placed by automatic annotation (unreviewed entries).

Sub-pathway: S-adenosyl-L-methionine from L-methionine
Step 1 of 1: methionine adenosyltransferase (EC 2.5.1.6). Genes: metK (H9627_08450, A0A8I0LCF3)
  L-methionine + ATP + H2O = S-adenosyl-L-methionine + phosphate + diphosphate [RHEA:21080]
